Butanoate metabolism in Phaeosphaeria nodorum (strain SN15 / ATCC MYA-4574 / FGSC 10173)
Subsystem of Path2Models BMID000000140937, a genome-scale metabolic model of Phaeosphaeria nodorum (strain SN15 / ATCC MYA-4574 / FGSC 10173). It holds 20 reactions and 32 genes.
The model assigns no subsystems; reactions are grouped by the KEGG pathway of their KEGG reaction, so a group may be only a fragment of its pathway. Arrows are two-way because the pipeline did not curate directions.

1. (S)-3-Hydroxybutanoyl-CoA hydro-lyase (MNXR1863_i), EC 4.2.1.-, 4.2.1.116, 4.2.1.17, 4.2.1.55
   H2O + crotonoyl-CoA(4-) <=> (S)-3-hydroxybutanoyl-CoA(4-)  (intracellular)
   Genes: SNOG_08117
   KEGG R03026

2. (S)-3-Hydroxybutanoyl-CoA:NADP+ oxidoreductase (MNXR5688_i), EC 1.1.1.157, 1.1.1.35
   H(+) + acetoacetyl-CoA(4-) + NADPH <=> (S)-3-hydroxybutanoyl-CoA(4-) + NADP(+)  (intracellular)
   Genes: SNOG_08110
   KEGG R01976

3. (S)-3-Hydroxybutanoyl-CoA:NAD+ oxidoreductase (MNXR2899_i), EC 1.1.1.157, 1.1.1.211, 1.1.1.35
   H(+) + NADH(2-) + acetoacetyl-CoA(4-) <=> (S)-3-hydroxybutanoyl-CoA(4-) + NAD(+)  (intracellular)
   Genes: SNOG_08110
   KEGG R01975

4. Succinate-semialdehyde:NAD+ oxidoreductase (MNXR4909_i), EC 1.2.1.16, 1.2.1.24
   2 H(+) + NADH(2-) + succinate(2-) <=> 4-oxobutanoate + H2O + NAD(+)  (intracellular)
   Genes: SNOG_00899
   KEGG R00713

5. Butanoyl-CoA:(acceptor) 2,3-oxidoreductase (MNXR410_i), EC 1.3.1.44, 1.3.8.1, 1.3.99.2
   H(+) + NADH(2-) + crotonoyl-CoA(4-) <=> butanoyl-CoA + NAD(+)  (intracellular)
   Genes: SNOG_05063 or SNOG_05259 or SNOG_09179 or SNOG_13221
   KEGG R01171

6. Butanoyl-CoA:oxygen 2-oxidoreductase (MNXR54960_i), EC 1.3.3.6, 1.3.8.1, 1.3.8.7, 1.3.99.-, 1.3.99.2, 1.3.99.3
   H(+) + crotonoyl-CoA(4-) + FADH2 <=> H(+) + butanoyl-CoA + FAD  (intracellular)
   Genes: SNOG_09179 or SNOG_13221 or SNOG_05063 or SNOG_05259
   KEGG R01175

7. Succinate-semialdehyde:NADP+ oxidoreductase (MNXR4910_i), EC 1.2.1.16, 1.2.1.79
   2 H(+) + succinate(2-) + NADPH <=> 4-oxobutanoate + H2O + NADP(+)  (intracellular)
   Genes: SNOG_00899
   KEGG R00714

8. 4-aminobutanoate:2-oxoglutarate aminotransferase (MNXR30569_i), EC 2.6.1.19
   4-oxobutanoate + L-glutamate <=> 4-aminobutanoate + 2-oxoglutarate  (intracellular)
   Genes: SNOG_01821 or SNOG_11641
   KEGG R01648

9. L-glutamate 1-carboxy-lyase (4-aminobutanoate-forming) (MNXR31600_i), EC 4.1.1.15, 4.1.1.19
   H(+) + L-glutamate <=> CO(2) + 4-aminobutanoate  (intracellular)
   Genes: SNOG_02205 or SNOG_07710 or SNOG_14568
   KEGG R00261

10. 4-aminobutyrate transaminase (pyruvate dependent) (MNXR22781_i), EC 2.6.1.-, 2.6.1.96
   4-oxobutanoate + L-alanine zwitterion <=> 4-aminobutanoate + pyruvate  (intracellular)
   Genes: SNOG_01821 or SNOG_11641
   KEGG R10178

11. pyruvate:pyruvate acetaldehydetransferase (decarboxylating) (MNXR392_i), EC 2.2.1.6, 4.1.3.18
   H(+) + 2 pyruvate <=> CO(2) + 2-acetyllactate  (intracellular)
   Genes: SNOG_05203 or SNOG_08152 or SNOG_15097
   KEGG R00006, R00226

12. pyruvate:ferredoxin 2-oxidoreductase (CoA-acetylating) (MNXR56605_i), EC 1.2.7.-, 1.2.7.1
   H(+) + CO(2) + reduced ferredoxin + acetyl-CoA(4-) <=> CoA + oxidized ferredoxin + pyruvate  (intracellular)
   Genes: SNOG_02707 or SNOG_06060 or SNOG_08442 or SNOG_13014
   KEGG R01196

13. Acetyl-CoA:formate C-acetyltransferase (MNXR4175_i), EC 1.97.1.4, 2.3.1.54
   CoA + pyruvate <=> acetyl-CoA(4-) + formate  (intracellular)
   Genes: SNOG_02707 or SNOG_06060 or SNOG_08442 or SNOG_13014
   KEGG R00212

14. Acetyl-CoA:acetyl-CoA C-acetyltransferase (MNXR341_i), EC 2.3.1.16, 2.3.1.9
   CoA + acetoacetyl-CoA(4-) <=> 2 acetyl-CoA(4-)  (intracellular)
   Genes: SNOG_04747 or SNOG_06364
   KEGG R00238

15. acetyl-CoA:acetoacetyl-CoA C-acetyltransferase (thioester-hydrolysing, carboxymethyl-forming) (MNXR2982_i), EC 2.3.3.10, 4.1.3.5
   H(+) + CoA + (3S)-3-hydroxy-3-methylglutaryl-CoA(5-) <=> acetoacetyl-CoA(4-) + H2O + acetyl-CoA(4-)  (intracellular)
   Genes: SNOG_08352
   KEGG R01978

16. succinyl-CoA:acetoacetate CoA-transferase (MNXR3946_i), EC 2.8.3.5
   acetoacetate + succinyl-CoA(5-) <=> acetoacetyl-CoA(4-) + succinate(2-)  (intracellular)
   Genes: SNOG_02282 or SNOG_02669 or SNOG_04153
   KEGG R00410

17. Acetoacetate:CoA ligase (AMP-forming) (MNXR302_i), EC 6.2.1.16
   diphosphate(3-) + acetoacetyl-CoA(4-) + AMP <=> CoA + acetoacetate + ATP  (intracellular)
   Genes: SNOG_10057
   KEGG R01357

18. (S)-3-hydroxy-3-methylglutaryl-CoA acetoacetate-lyase (acetyl-CoA-forming) (MNXR2984_i), EC 4.1.3.4
   acetoacetate + acetyl-CoA(4-) <=> (3S)-3-hydroxy-3-methylglutaryl-CoA(5-)  (intracellular)
   Genes: SNOG_07488
   KEGG R01360

19. Succinate:ubiquinone oxidoreductase (MNXR35686_i), EC 1.3.5.1
   succinate(2-) + Ubiquinone <=> Ubiquinol + fumarate(2-)  (intracellular)
   Genes: SNOG_03351 or SNOG_11157 or SNOG_11620 or SNOG_16547
   KEGG R02164

20. Maleate cis-trans-isomerase (MNXR3385_i), EC 5.2.1.1
   fumarate(2-) <=> maleate(2-)  (intracellular)
   Genes: SNOG_03544
   KEGG R01087

Genes: SNOG_03351, SNOG_11157, SNOG_11620, SNOG_16547, SNOG_08117, SNOG_09179, SNOG_13221, SNOG_05063, SNOG_05259, SNOG_04747, SNOG_06364, SNOG_08352, SNOG_07488, SNOG_02282, SNOG_02669, SNOG_04153, SNOG_00899, SNOG_01821, SNOG_11641, SNOG_02205, SNOG_07710, SNOG_14568, SNOG_05203, SNOG_08152, SNOG_15097, SNOG_10057, SNOG_08110, SNOG_03544, SNOG_02707, SNOG_06060, SNOG_08442, SNOG_13014